1,4-dihydroxy-2-naphthoate biosynthesis in Microscilla marina ATCC 23134

Class: Quinol/quinone metabolism. Proteins placed by automatic annotation (unreviewed entries).

Sub-pathway: 1,4-dihydroxy-2-naphthoate from chorismate
Step 6 of 7: 1,4-dihydroxy-2-naphthoyl-CoA synthase (EC 4.1.3.36). Genes: menB (M23134_02571, A1ZNM5)
  2-succinylbenzoyl-CoA + H(+) = 1,4-dihydroxy-2-naphthoyl-CoA + H2O [RHEA:26562]
